Organism: Setaria italica
Source: MapMan bin assignment (PLAZA 5.0)

Genes assigned to this bin (1):
- Seita.5G229800

MapMan bin: Protein translocation > nucleus > nucleocytoplasmic transport > nuclear pore complex (NPC) > outer ring > scaffold nucleoporin (SEH1)
Identifier: 23.5.1.1.1.7
Parent bin: Protein translocation > nucleus > nucleocytoplasmic transport > nuclear pore complex (NPC) > outer ring
